A KEGG organism pathway
Organism: Paracoccus suum (Prokaryotes > Bacteria > Alphaproteobacteria > Paracoccus)
The steps and any description are KEGG's general ones. This genome's genes are matched to them by orthology.
Only part of this genome's gene assignments is listed here.

Reactions
  Phosphatidate => CDP-diacylglycerol. CTP + Phosphatidate <=> Diphosphate + CDP-diacylglycerol (R01799, EC 2.7.7.41). Catalysed by phosphatidate cytidylyltransferase: DRW48_00715, DRW48_06735.
  sn-Glycero-3-phosphocholine => sn-Glycerol 3-phosphate + Choline. sn-Glycero-3-phosphocholine + H2O <=> Choline + sn-Glycerol 3-phosphate (R01030, EC 3.1.4.46). Catalysed by glycerophosphoryl diester phosphodiesterase: DRW48_13510.
  sn-Glycerol 3-phosphate <=> Glycerone phosphate. sn-Glycerol 3-phosphate + NAD+ <=> Glycerone phosphate + NADH + H+ (R00842, EC 1.1.1.94). Catalysed by glycerol-3-phosphate dehydrogenase (NAD(P)+): DRW48_05160.
  1-Acyl-sn-glycerol 3-phosphate => Phosphatidate. Phosphatidate + CoA <=> 1-Acyl-sn-glycerol 3-phosphate + Acyl-CoA (R02241, EC 2.3.1.51). Catalysed by 1-acyl-sn-glycerol-3-phosphate acyltransferase: DRW48_02965.
  sn-Glycerol 3-phosphate <=> Glycerone phosphate. sn-Glycerol 3-phosphate + NADP+ <=> Glycerone phosphate + NADPH + H+ (R00844, EC 1.1.1.94). Catalysed by glycerol-3-phosphate dehydrogenase (NAD(P)+): DRW48_05160.
  sn-Glycerol 3-phosphate <=> Glycerone phosphate. sn-Glycerol 3-phosphate + FAD <=> Glycerone phosphate + FADH2 (R00848, EC 1.1.5.3). Catalysed by glycerol-3-phosphate dehydrogenase: DRW48_00220.
  sn-Glycerol 3-phosphate => 1-Acyl-sn-glycerol 3-phosphate. Acyl phosphate + sn-Glycerol 3-phosphate <=> 1-Acyl-sn-glycerol 3-phosphate + Orthophosphate (R12241, EC 2.3.1.275). Catalysed by acyl phosphate:glycerol-3-phosphate acyltransferase: plsY (DRW48_02885).
  sn-Glycero-3-phosphoethanolamine => Ethanolamine + sn-Glycerol 3-phosphate. sn-Glycero-3-phosphoethanolamine + H2O <=> Ethanolamine + sn-Glycerol 3-phosphate (R01470, EC 3.1.4.46). Catalysed by glycerophosphoryl diester phosphodiesterase: DRW48_13510.
  CDP-diacylglycerol => Phosphatidylglycerophosphate. CDP-diacylglycerol + sn-Glycerol 3-phosphate <=> CMP + Phosphatidylglycerophosphate (R01801, EC 2.7.8.5). Catalysed by CDP-diacylglycerol---glycerol-3-phosphate 3-phosphatidyltransferase: pgsA (DRW48_02935).
  Phosphatidylglycerophosphate => Phosphatidylglycerol. Phosphatidylglycerophosphate + H2O <=> Phosphatidylglycerol + Orthophosphate (R02029, EC 3.1.3.27). Catalysed by phosphatidylglycerophosphatase A: DRW48_10045.
  Phosphatidylglycerol => Cardiolipin. 2 Phosphatidylglycerol <=> Cardiolipin + Glycerol (R07390, EC 2.7.8.-). Catalysed by cardiolipin synthase A/B: cls (DRW48_01715).
  CDP-diacylglycerol => Phosphatidylcholine. CDP-diacylglycerol + Choline <=> CMP + Phosphatidylcholine (R05794, EC 2.7.8.24). Catalysed by phosphatidylcholine synthase: DRW48_01230.

Other genes on the map
  DRW48_08815: alpha/beta hydrolase [K01048; EC 3.1.1.5]

This pathway is Glycerophospholipid metabolism - Paracoccus suum.
KEGG pathway pars00564
Class: Metabolism > Lipid metabolism
